One subsystem of EMBL GEMs Gordonia aichiensis NBRC 108223, a genome-scale metabolic model of Gordonia aichiensis NBRC 108223: 3 reactions and 13 genes.
The model file names no subsystems; reactions are grouped by the subsystem or pathway that their identifiers have in BiGG, VMH, KEGG or MetaCyc, so a group may be only a fragment of its pathway.

1. Acetyl-CoA synthase (propionate), EC 6.2.1.17
   ATP + CoA + Propionate (n-C3:0) → AMP + Propanoyl-CoA + Diphosphate  (cytosol)
   Genes: WP_005170828.1 or WP_005171615.1 or WP_005174549.1 or WP_005175444.1

2. Propionyl-CoA carboxylase, EC 6.4.1.3
   ATP + Bicarbonate + Propanoyl-CoA → ADP + H+ + (S)-Methylmalonyl-CoA + Phosphate  (cytosol)
   Genes: (WP_005170033.1 and WP_005170034.1) or (WP_005170033.1 and WP_005173950.1) or (WP_005170034.1 and WP_040518417.1) or (WP_005170725.1 and WP_005178441.1) or (WP_005180627.1 and WP_040518418.1)

3. (S)-Methylmalonate semialdehyde:NAD+ oxidoreductase (CoA-propanoylating), EC 1.2.1.27
   CoA + NAD+ + (S)-Methylmalonate semialdehyde → CO2 + NADH + Propanoyl-CoA  (cytosol)
   Genes: WP_005175631.1

Subsystem: Propanoate metabolism